Pathway: Biotin metabolism - Thermothelomyces thermophilus
KEGG pathway mtm00780
Organism: Thermothelomyces thermophilus (Eukaryotes > Fungi > Ascomycetes > Sordariomycetes)
Genes are placed on KEGG's reference pathway by orthology. The organism may not use every step.
Class: Metabolism > Metabolism of cofactors and vitamins

## Biotin biosynthesis, pimeloyl-ACP/CoA => biotin (module M00123, complete in this genome)
(1) Pimeloyl-[acyl-carrier protein] => 8-Amino-7-oxononanoate. Pimeloyl-[acyl-carrier protein] + L-Alanine <=> 8-Amino-7-oxononanoate + Acyl-carrier protein + CO2 (R10124, EC 2.3.1.47). Catalysed by 8-amino-7-oxononanoate synthase: MYCTH_2299181.
(2) New starting compound: Pimeloyl-CoA => 8-Amino-7-oxononanoate. Pimeloyl-CoA + L-Alanine <=> 8-Amino-7-oxononanoate + CoA + CO2 (R03210, EC 2.3.1.47). Catalysed by 8-amino-7-oxononanoate synthase: MYCTH_2299181.
(3) 8-Amino-7-oxononanoate => 7,8-Diaminononanoate. S-Adenosyl-L-methionine + 8-Amino-7-oxononanoate <=> S-Adenosyl-4-methylthio-2-oxobutanoate + 7,8-Diaminononanoate (R03231, EC 2.6.1.62). Catalysed by bifunctional dethiobiotin synthetase / spermidine---8-amino-7-oxononanoate transaminase: MYCTH_2299183.
(4) 7,8-Diaminononanoate => Dethiobiotin. ATP + 7,8-Diaminononanoate + CO2 <=> ADP + Orthophosphate + Dethiobiotin (R03182, EC 6.3.3.3). Catalysed by bifunctional dethiobiotin synthetase / spermidine---8-amino-7-oxononanoate transaminase: MYCTH_2299183.
(5) Dethiobiotin => Biotin. Dethiobiotin + Sulfur donor + 2 S-Adenosyl-L-methionine + 2 e- + 2 H+ <=> Biotin + 2 L-Methionine + 2 5'-Deoxyadenosine (R01078, EC 2.8.1.6). Catalysed by biotin synthase: MYCTH_2119779.

## Further reactions
Malonyl-[acp] methyl ester => 3-Ketoglutaryl-[acp] methyl ester. Malonyl-[acp] methyl ester + Malonyl-[acyl-carrier protein] <=> 3-Ketoglutaryl-[acp] methyl ester + CO2 + Acyl-carrier protein (R10115, EC 2.3.1.179). Catalysed by 3-oxoacyl-[acyl-carrier-protein] synthase II: MYCTH_2303929.
3-Ketoglutaryl-[acp] methyl ester => 3-Hydroxyglutaryl-[acp] methyl ester. 3-Ketoglutaryl-[acp] methyl ester + NADPH + H+ <=> 3-Hydroxyglutaryl-[acp] methyl ester + NADP+ (R10116, EC 1.1.1.100). Catalysed by 3-oxoacyl-[acyl-carrier protein] reductase: MYCTH_2299448, MYCTH_2308261.
Glutaryl-[acp] methyl ester => 3-Ketopimeloyl-[acp] methyl ester. Glutaryl-[acp] methyl ester + Malonyl-[acyl-carrier protein] <=> 3-Ketopimeloyl-[acp] methyl ester + CO2 + Acyl-carrier protein (R10119, EC 2.3.1.179). Catalysed by 3-oxoacyl-[acyl-carrier-protein] synthase II: MYCTH_2303929.
3-Ketopimeloyl-[acp] methyl ester => 3-Hydroxypimeloyl-[acp] methyl ester. 3-Ketopimeloyl-[acp] methyl ester + NADPH + H+ <=> 3-Hydroxypimeloyl-[acp] methyl ester + NADP+ (R10120, EC 1.1.1.100). Catalysed by 3-oxoacyl-[acyl-carrier protein] reductase: MYCTH_2299448, MYCTH_2308261.
8-Amino-7-(carboxyamino)nonanoate => Dethiobiotin. 8-Amino-7-(carboxyamino)nonanoate + ATP <=> Dethiobiotin + ADP + Orthophosphate (R12934, EC 6.3.3.3). Catalysed by bifunctional dethiobiotin synthetase / spermidine---8-amino-7-oxononanoate transaminase: MYCTH_2299183.
8-Amino-7-oxononanoate => 7,8-Diaminononanoate. Spermidine + 8-Amino-7-oxononanoate <=> N-(3-Aminopropyl)-4-aminobutanal + 7,8-Diaminononanoate (R13517, EC 2.6.1.127). Catalysed by bifunctional dethiobiotin synthetase / spermidine---8-amino-7-oxononanoate transaminase: MYCTH_2299183.
Biotin => Biotinyl-5'-AMP. ATP + Biotin <=> Diphosphate + Biotinyl-5'-AMP (R01074, EC 6.3.4.10, 6.3.4.11, 6.3.4.15, 6.3.4.9). Catalysed by biotin---protein ligase: MYCTH_2119403.
Biotinyl-5'-AMP => Holo-[carboxylase]. Biotinyl-5'-AMP + Apo-[carboxylase] <=> AMP + Holo-[carboxylase] (R05145, EC 6.3.4.10, 6.3.4.11, 6.3.4.15, 6.3.4.9). Catalysed by biotin---protein ligase: MYCTH_2119403.

## Modules complete in this genome
Biotin biosynthesis, pimeloyl-ACP/CoA => biotin (M00123)
